Organism: Triticum aestivum
Source: MapMan bin assignment (PLAZA 5.0)

Genes assigned to this bin (3):
- LOC123119489 (pyridoxal kinase)
- LOC543378 (pyridoxal kinase)
- TraesCS5B03G0161500

MapMan bin: External stimuli response > salinity > SOS (Salt Overly Sensitive) signalling pathway > pyridoxal kinase (SOS4/SNO1)
Identifier: 26.6.1.3
Parent bin: External stimuli response > salinity > SOS (Salt Overly Sensitive) signalling pathway
